# Protein biosynthesis > aminoacyl-tRNA synthetase activities > tryptophan-tRNA ligase

Organism: Triticum dicoccoides
Source: MapMan bin assignment (PLAZA 5.0)

Genes assigned to this bin (6):
LOC119340522, TRIDC5AG015240, TRIDC4BG003490, TRIDC4AG045120, TRIDC3BG046170, LOC119307875

Identifier: 17.2.20
Parent bin: Protein biosynthesis > aminoacyl-tRNA synthetase activities
